Glyoxylate cycle in Amycolatopsis decaplanina DSM 44594

Class: Carbohydrate metabolism. Proteins placed by automatic annotation (unreviewed entries).

Sub-pathway: (S)-malate from isocitrate
Step 2 of 2: malate synthase (EC 2.3.3.9). Genes: H074_17268 (M2ZBQ9), H074_18953 (M2ZCQ2)
  glyoxylate + acetyl-CoA + H2O = (S)-malate + CoA + H(+) [RHEA:18181]
